Galactose metabolism in Clostridium butyricum DKU 01
Subsystem of AGORA2 Clostridium butyricum DKU 01, a genome-scale metabolic model of Clostridium butyricum DKU 01, version 2.01. It holds 11 reactions and 21 genes.

- 2-Dehydro-3-deoxy-D-galactonate 6-phosphate <-> Glyceraldehyde 3-phosphate + Pyruvate in the cytosol. 2-dehydro-3-deoxy-6-phosphogalactonate aldolase (EC 4.1.2.21), encoded by CBDKU1_RS00640.
- D-Tagatose 1,6-biphosphate <-> Dihydroxyacetone phosphate + Glyceraldehyde 3-phosphate in the cytosol. Tagatose-bisphosphate aldolase (EC 4.1.2.40), encoded by CBDKU1_RS14065 or CBDKU1_RS13455.
- 6-Phospho-D-galactose <-> D-Tagatose 6-phosphate in the cytosol. galactose-6-phosphate isomerase (EC 5.3.1.26), encoded by CBDKU1_RS14075 or CBDKU1_RS14070.
- 3-Ketolactose + H2O <-> 3-Keto-beta-D-galactose + beta D-glucose in the cytosol. 3-Ketolactose galactohydrolase, encoded by CBDKU1_RS16825 or CBDKU1_RS02565 or CBDKU1_RS02590 or WP_035777689.1.
- H2O + Lactose -> D-Galactose + D-glucose in the cytosol. b-galactosidase (EC 3.2.1.23), encoded by (WP_035777689.1 or CBDKU1_RS02590 or CBDKU1_RS16825 or CBDKU1_RS02565) or (CBDKU1_RS02565 or CBDKU1_RS16825 or CBDKU1_RS02590 or WP_035777689.1).
- ATP + D-Galactose -> ADP + D-galactopyranose 1-phosphate + H+ in the cytosol. Galactokinase (EC 2.7.1.6), encoded by CBDKU1_RS02430 or FF104_RS03455 [WP_002579249.1].
- D-galactopyranose 1-phosphate + H+ + UTP <-> Diphosphate + UDP-D-galactose(2-) in the cytosol. Galactose-1-Phosphate Uridylyltransferase (EC 2.7.7.10, 2.7.7.64), encoded by CBDKU1_RS11190 or CBDKU1_RS02420.
- UDPglucose <-> UDP-D-galactose(2-) in the cytosol. UDPglucose 4-Epimerase (EC 5.1.3.2), encoded by CBDKU1_RS12655 or CBDKU1_RS02425.
- D-galactopyranose 1-phosphate + UDPglucose <-> D-Glucose 1-phosphate + UDP-D-galactose(2-) in the cytosol. UDPglucose-Hexose-1-Phosphate Uridylyltransferase (EC 2.7.7.12), no gene assigned.
- D-Glucose 1-phosphate + H+ + UTP <-> Diphosphate + UDPglucose in the cytosol. UTP-Glucose-1-Phosphate Uridylyltransferase (EC 2.7.7.9), encoded by WP_003424798.1 or CBDKU1_RS00915 or WP_035777570.1 or galU [WP_002579115.1] or CBDKU1_RS01645.
- 1,4-Lactone + H2O <-> 4-Hydroxyacid + H+ in the cytosol. 1,4-Lactone hydroxyacylhydrolase, encoded by WP_002582991.1.